Organism: Candidatus Rickettsiella viridis Ap-RA04, genome GCF_003966755.1 (Gammaproteobacteria); 5 of 20 orthologous groups of one pathway present.

- PurB, Adenylosuccinate lyase (COG0015; EC 4.3.2.2): DMP02_RS06850 (WP_126323526.1, 455 aa)
  (1) N(6)-(1,2-dicarboxyethyl)-AMP = fumarate + AMP. (2) (2S)-2-[5-amino-1-(5-phospho-beta-D-ribosyl)imidazole-4-carboxamido]succinate = 5-amino-1-(5-phospho-beta-D-ribosyl)imidazole-4-carboxamide + fumarate
- PurA, Adenylosuccinate synthase (COG0104; EC 6.3.4.4): DMP02_RS02665 (WP_126322544.1, 428 aa)
  IMP + L-aspartate + GTP = N(6)-(1,2-dicarboxyethyl)-AMP + GDP + phosphate + 2 H(+)
- GuaB, IMP dehydrogenase/GMP reductase (COG0516; EC 1.1.1.205): DMP02_RS00970 (WP_126322251.1, 487 aa), DMP02_RS02700 (WP_126322551.1, 354 aa)
  IMP + NAD(+) + H2O = XMP + NADH + H(+)
- GuaA1, GMP synthase, glutamine amidotransferase domain (COG0518; EC 6.3.5.2): DMP02_RS00965 (WP_126322250.1, 520 aa)
  XMP + L-glutamine + ATP + H2O = GMP + L-glutamate + AMP + diphosphate + 2 H(+)
- GuaA2, GMP synthase, PP-ATPase domain/subunit (COG0519; EC 6.3.5.2): DMP02_RS00965 (WP_126322250.1, 520 aa)
  XMP + L-glutamine + ATP + H2O = GMP + L-glutamate + AMP + diphosphate + 2 H(+)
Not found in this genome: PurF (COG0034), PurD (COG0151), PurN (COG0299), PurT (COG0027), PurU (COG0788), PurL1 (COG0046), PurL2 (COG0047), PurS (COG1828), PurM (COG0150), PurK (COG0026), PurE (COG0041), PurC (COG0152), PurH (COG0138), PurP (COG1759), PurO (COG3363)

Pathway or system: Purine biosynthesis.
